A KEGG organism pathway
Organism: Pseudodesulfovibrio nedwellii (Prokaryotes > Bacteria > Thermodesulfobacteriota > Pseudodesulfovibrio)
Projected from a reference pathway through KEGG orthologs, so not all of it need apply to this organism.

[Reactions]
L-Glutamate <=> Ammonia + 2-Oxoglutarate. L-Glutamate + NAD+ + H2O <=> 2-Oxoglutarate + Ammonia + NADH + H+ (R00243, EC 1.4.1.2). Catalysed by glutamate dehydrogenase: SYK_10630.
L-Glutamate <=> Ammonia + 2-Oxoglutarate. L-Glutamate + NADP+ + H2O <=> 2-Oxoglutarate + Ammonia + NADPH + H+ (R00248, EC 1.4.1.13). Catalysed by glutamate synthase (NADPH) large chain: SYK_09400; glutamate synthase (NADPH) small chain: SYK_07350, gltA_2 (SYK_26090).
L-Glutamine + 2-Oxoglutarate => L-Glutamate. 2 L-Glutamate + NADP+ <=> L-Glutamine + 2-Oxoglutarate + NADPH + H+ (R00114, EC 1.4.1.13). Catalysed by glutamate synthase (NADPH) large chain: SYK_09400; glutamate synthase (NADPH) small chain: SYK_07350, gltA_2.
L-Glutamate => L-Glutamine. ATP + L-Glutamate + Ammonia <=> ADP + Orthophosphate + L-Glutamine (R00253, EC 6.3.1.2). Catalysed by glutamine synthetase: glnA (SYK_23710), glnN (SYK_29170).
L-Glutamine => Ammonia + L-Glutamate. L-Glutamine + H2O <=> L-Glutamate + Ammonia (R00256, EC 3.5.1.2, 6.3.5.5). Catalysed by carbamoyl-phosphate synthase large subunit: carB (SYK_11050); carbamoyl-phosphate synthase small subunit: carA (SYK_33760); phosphoribosylformylglycinamidine synthase subunit PurQ / glutaminase: purQ (SYK_06510).
L-Glutamine => Carbamoyl phosphate. 2 ATP + L-Glutamine + HCO3- + H2O <=> 2 ADP + Orthophosphate + L-Glutamate + Carbamoyl phosphate (R00575, EC 6.3.5.5). Catalysed by carbamoyl-phosphate synthase large subunit: carB; carbamoyl-phosphate synthase small subunit: carA.
L-Glutamine => D-Glucosamine 6-phosphate. L-Glutamine + D-Fructose 6-phosphate <=> L-Glutamate + D-Glucosamine 6-phosphate (R00768, EC 2.6.1.16). Catalysed by glutamine---fructose-6-phosphate transaminase (isomerizing): glmS (SYK_01380), SYK_17070.
L-Glutamine => 5-Phosphoribosylamine. 5-Phosphoribosylamine + Diphosphate + L-Glutamate <=> L-Glutamine + 5-Phospho-alpha-D-ribose 1-diphosphate + H2O (R01072, EC 2.4.2.14). Catalysed by amidophosphoribosyltransferase: purF (SYK_11040).
(S)-1-Pyrroline-5-carboxylate <=> L-Glutamate. (S)-1-Pyrroline-5-carboxylate + NAD+ + 2 H2O <=> L-Glutamate + NADH + H+ (R00707, EC 1.2.1.88). Catalysed by RHH-type transcriptional regulator, proline utilization regulon repressor / proline dehydrogenase / delta 1-pyrroline-5-carboxylate dehydrogenase: putA (SYK_34410).
(S)-1-Pyrroline-5-carboxylate <=> L-Glutamate. (S)-1-Pyrroline-5-carboxylate + NADP+ + 2 H2O <=> L-Glutamate + NADPH + H+ (R00708, EC 1.2.1.88). Catalysed by RHH-type transcriptional regulator, proline utilization regulon repressor / proline dehydrogenase / delta 1-pyrroline-5-carboxylate dehydrogenase: putA.
Pyruvate => L-Alanine. L-Alanine + NAD+ + H2O <=> Pyruvate + Ammonia + NADH + H+ (R00396, EC 1.4.1.1). Catalysed by alanine dehydrogenase: SYK_20650.
L-Aspartate <=> Oxaloacetate. L-Aspartate + 2-Oxoglutarate <=> Oxaloacetate + L-Glutamate (R00355, EC 2.6.1.1). Catalysed by aspartate aminotransferase: SYK_09330, aspB (SYK_26970); aspartate aminotransferase: SYK_18730.
L-Aspartate => Oxaloacetate. L-Aspartate + H2O + Oxygen <=> Oxaloacetate + Ammonia + Hydrogen peroxide (R00357, EC 1.4.3.16). Catalysed by L-aspartate oxidase: nadB (SYK_04610).
L-Aspartate => L-Alanine. L-Aspartate <=> L-Alanine + CO2 (R00397, EC 4.1.1.12). Catalysed by aspartate 4-decarboxylase: asdA (SYK_22330).
L-Asparagine => L-Aspartate. L-Asparagine + H2O <=> L-Aspartate + Ammonia (R00485, EC 3.5.1.1). Catalysed by L-asparaginase: ansA (SYK_21530).
L-Aspartate => Fumarate. L-Aspartate <=> Fumarate + Ammonia (R00490, EC 4.3.1.1). Catalysed by aspartate ammonia-lyase: aspA (SYK_11590).
L-Aspartate => N6-(1,2-Dicarboxyethyl)-AMP. GTP + IMP + L-Aspartate <=> GDP + Orthophosphate + N6-(1,2-Dicarboxyethyl)-AMP (R01135, EC 6.3.4.4). Catalysed by adenylosuccinate synthase: purA (SYK_12380).
N6-(1,2-Dicarboxyethyl)-AMP => Fumarate. N6-(1,2-Dicarboxyethyl)-AMP <=> Fumarate + AMP (R01083, EC 4.3.2.2). Catalysed by adenylosuccinate lyase: purB (SYK_16940).
L-Aspartate => N-Carbamoyl-L-aspartate. Carbamoyl phosphate + L-Aspartate <=> Orthophosphate + N-Carbamoyl-L-aspartate (R01397, EC 2.1.3.2). Catalysed by aspartate carbamoyltransferase catalytic subunit: pyrB (SYK_24590).
L-Aspartate => N-(L-Arginino)succinate. ATP + L-Citrulline + L-Aspartate <=> AMP + Diphosphate + N-(L-Arginino)succinate (R01954, EC 6.3.4.5). Catalysed by argininosuccinate synthase: argG (SYK_10530).
N-(L-Arginino)succinate => Fumarate. N-(L-Arginino)succinate <=> Fumarate + L-Arginine (R01086, EC 4.3.2.1). Catalysed by argininosuccinate lyase: argH (SYK_10520).

This pathway is Alanine, aspartate and glutamate metabolism - Pseudodesulfovibrio nedwellii.
KEGG pathway pnw00250
Class: Metabolism > Amino acid metabolism
